Organism: Spirodela polyrhiza
Source: PlantRegMap (part 2 of 3)
Method: promoter scan with the factor's binding motif, no further support

Genes with the motif in their promoter, continued:
Spipo17G0033600, Spipo17G0034600, Spipo17G0036800, Spipo17G0037600, Spipo17G0038000, Spipo17G0038200, Spipo17G0038700, Spipo17G0038800, Spipo17G0039800, Spipo17G0039900, Spipo17G0042200, Spipo17G0042500, Spipo17G0043300, Spipo17G0044000, Spipo17G0044100, Spipo17G0044900, Spipo17G0045100, Spipo17G0045200, Spipo17G0045300, Spipo17G0045600, Spipo17G0045700, Spipo17G0046100, Spipo17G0046200, Spipo17G0046400, Spipo17G0046900,
Spipo17G0047000, Spipo17G0047400, Spipo17G0047600, Spipo17G0047700, Spipo17G0048000, Spipo17G0050300, Spipo17G0050400, Spipo18G0000100, Spipo18G0003600, Spipo18G0003700, Spipo18G0004000, Spipo18G0004600, Spipo18G0005100, Spipo18G0006400, Spipo18G0006500, Spipo18G0006600, Spipo18G0006700, Spipo18G0007800, Spipo18G0007900, Spipo18G0008400, Spipo18G0009000, Spipo18G0009300, Spipo18G0010300, Spipo18G0010500, Spipo18G0011100,
Spipo18G0011200, Spipo18G0011600, Spipo18G0012200, Spipo18G0012300, Spipo18G0012500, Spipo18G0012600, Spipo18G0013900, Spipo18G0014600, Spipo18G0014900, Spipo18G0015000, Spipo18G0015200, Spipo18G0016100, Spipo18G0016400, Spipo18G0016800, Spipo18G0017100, Spipo18G0017800, Spipo18G0018500, Spipo18G0018600, Spipo18G0018800, Spipo18G0018900, Spipo18G0019100, Spipo18G0019400, Spipo18G0019500, Spipo18G0019600, Spipo18G0019700,
Spipo18G0020600, Spipo18G0020800, Spipo18G0021600, Spipo18G0021700, Spipo18G0022100, Spipo18G0023200, Spipo18G0023500, Spipo18G0023600, Spipo18G0024200, Spipo18G0024400, Spipo18G0026000, Spipo18G0026200, Spipo18G0027300, Spipo18G0027400, Spipo18G0027600, Spipo18G0027700, Spipo18G0028200, Spipo18G0028400, Spipo18G0028600, Spipo18G0029200, Spipo18G0029400, Spipo18G0029500, Spipo18G0029800, Spipo18G0029900, Spipo18G0030600,
Spipo18G0030700, Spipo18G0030800, Spipo18G0031300, Spipo18G0031800, Spipo18G0031900, Spipo18G0032300, Spipo18G0033300, Spipo18G0033400, Spipo18G0033700, Spipo18G0033800, Spipo18G0033900, Spipo18G0034000, Spipo18G0034100, Spipo18G0034200, Spipo18G0034300, Spipo18G0034600, Spipo18G0034700, Spipo18G0035800, Spipo18G0036100, Spipo18G0036400, Spipo18G0036500, Spipo18G0037100, Spipo18G0037500, Spipo18G0038400, Spipo18G0038500,
Spipo19G0001400, Spipo19G0001800, Spipo19G0001900, Spipo19G0002000, Spipo19G0002100, Spipo19G0002200, Spipo19G0005200, Spipo19G0005300, Spipo19G0005400, Spipo19G0005500, Spipo19G0005800, Spipo19G0005900, Spipo19G0006100, Spipo19G0006400, Spipo19G0007200, Spipo19G0007500, Spipo19G0007700, Spipo19G0008000, Spipo19G0008100, Spipo19G0008400, Spipo19G0008700, Spipo19G0009000, Spipo19G0009100, Spipo19G0009200, Spipo19G0009800,
Spipo19G0009900, Spipo19G0011500, Spipo19G0011700, Spipo19G0013600, Spipo19G0014400, Spipo19G0014500, Spipo19G0014600, Spipo19G0014800, Spipo19G0015600, Spipo19G0015900, Spipo19G0016100, Spipo19G0016200, Spipo19G0016400, Spipo19G0017400, Spipo19G0017900, Spipo19G0018100, Spipo19G0018200, Spipo19G0018700, Spipo19G0019400, Spipo19G0019500, Spipo19G0019700, Spipo19G0020200, Spipo19G0020400, Spipo19G0020600, Spipo19G0020700,
Spipo19G0020800, Spipo19G0020900, Spipo19G0021200, Spipo19G0021500, Spipo19G0021800, Spipo19G0022100, Spipo19G0022700, Spipo19G0022800, Spipo19G0023900, Spipo19G0024300, Spipo19G0024500, Spipo19G0025300, Spipo19G0025400, Spipo19G0025500, Spipo19G0025700, Spipo19G0025800, Spipo19G0026000, Spipo19G0026600, Spipo19G0026900, Spipo19G0027000, Spipo19G0027200, Spipo19G0027500, Spipo19G0028200, Spipo19G0028600, Spipo19G0029200,
Spipo19G0029900, Spipo19G0030600, Spipo19G0030700, Spipo19G0030800, Spipo19G0031400, Spipo19G0031700, Spipo19G0032200, Spipo19G0032300, Spipo19G0032400, Spipo19G0032800, Spipo19G0033800, Spipo19G0034200, Spipo19G0034300, Spipo19G0034400, Spipo19G0035500, Spipo19G0035800, Spipo19G0035900, Spipo19G0036500, Spipo19G0037200, Spipo19G0037300, Spipo19G0037600, Spipo19G0038000, Spipo1G0000500, Spipo1G0001300, Spipo1G0002300,
Spipo1G0002900, Spipo1G0003100, Spipo1G0003200, Spipo1G0003300, Spipo1G0003400, Spipo1G0003500, Spipo1G0004700, Spipo1G0005500, Spipo1G0005600, Spipo1G0006000, Spipo1G0006200, Spipo1G0007200, Spipo1G0007700, Spipo1G0007900, Spipo1G0008800, Spipo1G0008900, Spipo1G0010000, Spipo1G0010100, Spipo1G0010300, Spipo1G0010400, Spipo1G0010500, Spipo1G0010700, Spipo1G0011000, Spipo1G0012200, Spipo1G0012700,
Spipo1G0013000, Spipo1G0013100, Spipo1G0013300, Spipo1G0013400, Spipo1G0014700, Spipo1G0015000, Spipo1G0015100, Spipo1G0015300, Spipo1G0015400, Spipo1G0015800, Spipo1G0015900, Spipo1G0016000, Spipo1G0016100, Spipo1G0017000, Spipo1G0017100, Spipo1G0017200, Spipo1G0017500, Spipo1G0018100, Spipo1G0018200, Spipo1G0018300, Spipo1G0019100, Spipo1G0019200, Spipo1G0019300, Spipo1G0019400, Spipo1G0019700,
Spipo1G0020000, Spipo1G0021100, Spipo1G0021600, Spipo1G0022000, Spipo1G0022400, Spipo1G0022600, Spipo1G0023100, Spipo1G0024700, Spipo1G0024800, Spipo1G0024900, Spipo1G0025400, Spipo1G0025500, Spipo1G0025900, Spipo1G0026000, Spipo1G0026900, Spipo1G0027100, Spipo1G0027400, Spipo1G0027600, Spipo1G0028600, Spipo1G0028900, Spipo1G0029000, Spipo1G0029100, Spipo1G0029800, Spipo1G0029900, Spipo1G0030000,
Spipo1G0030200, Spipo1G0030400, Spipo1G0030700, Spipo1G0030900, Spipo1G0031100, Spipo1G0031600, Spipo1G0031800, Spipo1G0032000, Spipo1G0032600, Spipo1G0032900, Spipo1G0035600, Spipo1G0036100, Spipo1G0036500, Spipo1G0036700, Spipo1G0037000, Spipo1G0037900, Spipo1G0038000, Spipo1G0038700, Spipo1G0038800, Spipo1G0038900, Spipo1G0039000, Spipo1G0039100, Spipo1G0039600, Spipo1G0039700, Spipo1G0039800,
Spipo1G0040100, Spipo1G0040300, Spipo1G0040400, Spipo1G0040800, Spipo1G0041100, Spipo1G0041900, Spipo1G0042600, Spipo1G0043000, Spipo1G0043200, Spipo1G0043300, Spipo1G0043800, Spipo1G0044100, Spipo1G0044200, Spipo1G0044500, Spipo1G0045800, Spipo1G0046300, Spipo1G0046800, Spipo1G0046900, Spipo1G0047100, Spipo1G0047500, Spipo1G0047800, Spipo1G0048100, Spipo1G0048400, Spipo1G0048900, Spipo1G0049500,
Spipo1G0049700, Spipo1G0050100, Spipo1G0051200, Spipo1G0051300, Spipo1G0051400, Spipo1G0051900, Spipo1G0052400, Spipo1G0052800, Spipo1G0052900, Spipo1G0053000, Spipo1G0053300, Spipo1G0055400, Spipo1G0055600, Spipo1G0055700, Spipo1G0055800, Spipo1G0056700, Spipo1G0057200, Spipo1G0057500, Spipo1G0058000, Spipo1G0058100, Spipo1G0058200, Spipo1G0058900, Spipo1G0059300, Spipo1G0059700, Spipo1G0061100,
Spipo1G0062000, Spipo1G0062100, Spipo1G0062200, Spipo1G0062500, Spipo1G0062600, Spipo1G0062800, Spipo1G0063100, Spipo1G0063400, Spipo1G0063700, Spipo1G0064500, Spipo1G0064900, Spipo1G0065000, Spipo1G0065100, Spipo1G0065200, Spipo1G0065400, Spipo1G0065900, Spipo1G0066300, Spipo1G0066400, Spipo1G0067100, Spipo1G0067200, Spipo1G0067300, Spipo1G0067800, Spipo1G0067900, Spipo1G0068000, Spipo1G0068100,
Spipo1G0068200, Spipo1G0068400, Spipo1G0068700, Spipo1G0068800, Spipo1G0069700, Spipo1G0070100, Spipo1G0070900, Spipo1G0071400, Spipo1G0071500, Spipo1G0072100, Spipo1G0072200, Spipo1G0072300, Spipo1G0072400, Spipo1G0072600, Spipo1G0072800, Spipo1G0073000, Spipo1G0074000, Spipo1G0074400, Spipo1G0074500, Spipo1G0075400, Spipo1G0076200, Spipo1G0076300, Spipo1G0076500, Spipo1G0076800, Spipo1G0077000,
Spipo1G0077400, Spipo1G0079300, Spipo1G0080100, Spipo1G0080600, Spipo1G0081200, Spipo1G0081300, Spipo1G0081500, Spipo1G0081800, Spipo1G0081900, Spipo1G0082000, Spipo1G0082100, Spipo1G0082600, Spipo1G0083600, Spipo1G0083800, Spipo1G0083900, Spipo1G0084100, Spipo1G0084200, Spipo1G0084400, Spipo1G0084700, Spipo1G0084800, Spipo1G0085200, Spipo1G0085600, Spipo1G0085700, Spipo1G0085900, Spipo1G0086000,
Spipo1G0086100, Spipo1G0086200, Spipo1G0086900, Spipo1G0087300, Spipo1G0087600, Spipo1G0087700, Spipo1G0088100, Spipo1G0088200, Spipo1G0088400, Spipo1G0088600, Spipo1G0088700, Spipo1G0089500, Spipo1G0089700, Spipo1G0090200, Spipo1G0090300, Spipo1G0090400, Spipo1G0090600, Spipo1G0090700, Spipo1G0090900, Spipo1G0091100, Spipo1G0091400, Spipo1G0091600, Spipo1G0091800, Spipo1G0092100, Spipo1G0092400,
Spipo1G0092500, Spipo1G0092700, Spipo1G0093100, Spipo1G0093200, Spipo1G0094000, Spipo1G0094100, Spipo1G0094800, Spipo1G0095200, Spipo1G0095400, Spipo1G0096500, Spipo1G0097000, Spipo1G0097300, Spipo1G0097400, Spipo1G0097600, Spipo1G0098800, Spipo1G0099000, Spipo1G0099100, Spipo1G0099500, Spipo1G0100200, Spipo1G0100700, Spipo1G0100800, Spipo1G0101300, Spipo1G0102000, Spipo1G0102100, Spipo1G0102500,
Spipo1G0102800, Spipo1G0102900, Spipo1G0103300, Spipo1G0103500, Spipo1G0104100, Spipo1G0104200, Spipo1G0104600, Spipo1G0104700, Spipo1G0105100, Spipo1G0105700, Spipo1G0105800, Spipo1G0106600, Spipo1G0107200, Spipo1G0107300, Spipo1G0107500, Spipo1G0107700, Spipo1G0108200, Spipo1G0108900, Spipo1G0110200, Spipo1G0111700, Spipo1G0112000, Spipo1G0112100, Spipo1G0112700, Spipo1G0113400, Spipo1G0114000,
Spipo1G0114600, Spipo1G0114700, Spipo1G0116900, Spipo1G0117000, Spipo1G0117100, Spipo1G0117300, Spipo1G0117400, Spipo1G0117600, Spipo1G0117700, Spipo1G0117800, Spipo1G0119600, Spipo1G0120700, Spipo1G0120800, Spipo1G0120900, Spipo1G0121200, Spipo1G0121300, Spipo1G0121500, Spipo1G0122300, Spipo1G0122400, Spipo1G0122900, Spipo1G0123500, Spipo1G0123700, Spipo1G0124100, Spipo1G0124200, Spipo1G0125400,
Spipo1G0125500, Spipo1G0125800, Spipo1G0126100, Spipo20G0000600, Spipo20G0001000, Spipo20G0002400, Spipo20G0003200, Spipo20G0003500, Spipo20G0004700, Spipo20G0006800, Spipo20G0007100, Spipo20G0007700, Spipo20G0007900, Spipo20G0008200, Spipo20G0008400, Spipo20G0008500, Spipo20G0008600, Spipo20G0008800, Spipo20G0009000, Spipo20G0009300, Spipo20G0009600, Spipo20G0009700, Spipo20G0009900, Spipo20G0010000, Spipo20G0010200,
Spipo20G0010500, Spipo20G0010800, Spipo20G0011000, Spipo20G0011100, Spipo20G0011200, Spipo20G0011500, Spipo20G0011600, Spipo20G0011700, Spipo20G0011900, Spipo20G0012200, Spipo20G0012300, Spipo20G0012500, Spipo20G0012600, Spipo20G0012700, Spipo20G0013100, Spipo20G0013200, Spipo20G0013500, Spipo20G0013800, Spipo20G0013900, Spipo20G0014100, Spipo20G0014300, Spipo20G0014600, Spipo20G0014700, Spipo20G0014800, Spipo20G0015500,
Spipo20G0016500, Spipo20G0016900, Spipo20G0017100, Spipo20G0017200, Spipo20G0017400, Spipo20G0018000, Spipo20G0018300, Spipo20G0018600, Spipo20G0019300, Spipo20G0019500, Spipo20G0019600, Spipo20G0020000, Spipo20G0020500, Spipo20G0021300, Spipo20G0021800, Spipo20G0022300, Spipo20G0022400, Spipo20G0022600, Spipo20G0022900, Spipo20G0023000, Spipo20G0023100, Spipo20G0023200, Spipo20G0023300, Spipo20G0023400, Spipo20G0023500,
Spipo20G0023900, Spipo20G0024200, Spipo20G0024300, Spipo20G0024400, Spipo20G0024500, Spipo20G0024600, Spipo20G0024700, Spipo20G0025000, Spipo20G0025200, Spipo20G0025500, Spipo20G0025700, Spipo20G0025800, Spipo20G0027500, Spipo20G0027900, Spipo20G0028000, Spipo20G0028100, Spipo20G0028400, Spipo20G0028800, Spipo20G0028900, Spipo20G0029300, Spipo20G0029400, Spipo20G0029800, Spipo20G0030000, Spipo20G0032800, Spipo20G0033000,
Spipo20G0033600, Spipo20G0033900, Spipo20G0034000, Spipo20G0034100, Spipo20G0034600, Spipo20G0034900, Spipo20G0035100, Spipo20G0035200, Spipo20G0035700, Spipo20G0035900, Spipo20G0036000, Spipo20G0036200, Spipo20G0036300, Spipo20G0036700, Spipo20G0037200, Spipo20G0037400, Spipo20G0037500, Spipo20G0037600, Spipo20G0037700, Spipo21G0000500, Spipo21G0000900, Spipo21G0001300, Spipo21G0001600, Spipo21G0001900, Spipo21G0002100,
Spipo21G0002200, Spipo21G0003400, Spipo21G0003700, Spipo21G0004200, Spipo21G0004300, Spipo21G0004500, Spipo21G0005400, Spipo21G0005700, Spipo21G0006000, Spipo21G0006100, Spipo21G0006900, Spipo21G0007500, Spipo21G0007600, Spipo21G0007900, Spipo21G0008200, Spipo21G0009000, Spipo21G0009200, Spipo21G0009400, Spipo21G0009700, Spipo21G0009900, Spipo21G0010100, Spipo21G0010200, Spipo21G0010800, Spipo21G0012600, Spipo21G0014600,
Spipo21G0014700, Spipo21G0015200, Spipo21G0015300, Spipo21G0015500, Spipo21G0015700, Spipo21G0015900, Spipo21G0017100, Spipo21G0017500, Spipo21G0017800, Spipo21G0017900, Spipo21G0018100, Spipo21G0019200, Spipo21G0019800, Spipo21G0020300, Spipo21G0020500, Spipo21G0021300, Spipo21G0021500, Spipo21G0022000, Spipo21G0022700, Spipo21G0023200, Spipo21G0023400, Spipo21G0023600, Spipo21G0023700, Spipo21G0024800, Spipo21G0025900,
Spipo21G0026500, Spipo21G0026900, Spipo21G0027000, Spipo21G0027300, Spipo21G0027400, Spipo21G0028100, Spipo21G0028500, Spipo21G0028600, Spipo21G0029000, Spipo21G0029800, Spipo21G0031500, Spipo21G0034100, Spipo21G0034500, Spipo21G0034600, Spipo21G0034700, Spipo21G0034800, Spipo21G0035200, Spipo21G0035700, Spipo21G0038100, Spipo21G0039100, Spipo21G0039300, Spipo21G0039600, Spipo21G0041200, Spipo21G0042100, Spipo21G0042900,
Spipo21G0043000, Spipo21G0043400, Spipo21G0043500, Spipo22G0000200, Spipo22G0000400, Spipo22G0000500, Spipo22G0000800, Spipo22G0001000, Spipo22G0001300, Spipo22G0001400, Spipo22G0001800, Spipo22G0001900, Spipo22G0002000, Spipo22G0002300, Spipo22G0002900, Spipo22G0003200, Spipo22G0003800, Spipo22G0004000, Spipo22G0004100, Spipo22G0004200, Spipo22G0004300, Spipo22G0004600, Spipo22G0004800, Spipo22G0005100, Spipo22G0005200,
Spipo22G0005600, Spipo22G0005700, Spipo22G0006400, Spipo22G0007100, Spipo22G0007400, Spipo22G0007900, Spipo22G0008200, Spipo22G0008300, Spipo22G0009100, Spipo22G0010800, Spipo22G0010900, Spipo22G0011100, Spipo22G0011300, Spipo22G0011600, Spipo22G0011800, Spipo22G0012200, Spipo22G0012300, Spipo22G0012400, Spipo22G0012500, Spipo22G0012600, Spipo22G0012800, Spipo22G0012900, Spipo22G0013000, Spipo22G0013200, Spipo22G0013300,
Spipo22G0013700, Spipo22G0014800, Spipo22G0014900, Spipo22G0015200, Spipo22G0015300, Spipo22G0015600, Spipo22G0015700, Spipo22G0016000, Spipo22G0016400, Spipo22G0017400, Spipo22G0017500, Spipo22G0017600, Spipo22G0017800, Spipo22G0018500, Spipo22G0020100, Spipo22G0020600, Spipo22G0021400, Spipo22G0021900, Spipo22G0022200, Spipo22G0022400, Spipo22G0022800, Spipo22G0023100, Spipo22G0023500, Spipo22G0024100, Spipo22G0024500,
Spipo22G0024700, Spipo22G0024800, Spipo22G0025000, Spipo22G0026300, Spipo22G0026700, Spipo22G0027100, Spipo22G0027300, Spipo22G0027700, Spipo22G0027800, Spipo22G0027900, Spipo22G0028200, Spipo22G0028300, Spipo22G0028400, Spipo22G0028700, Spipo22G0028900, Spipo22G0029200, Spipo22G0029400, Spipo22G0030800, Spipo22G0030900, Spipo22G0031000, Spipo22G0031200, Spipo22G0031700, Spipo22G0032800, Spipo22G0033800, Spipo22G0034100,
Spipo22G0034500, Spipo22G0034600, Spipo22G0034900, Spipo22G0035000, Spipo22G0035700, Spipo22G0036400, Spipo22G0036700, Spipo22G0036900, Spipo22G0037100, Spipo22G0038100, Spipo22G0038200, Spipo22G0038300, Spipo22G0038600, Spipo22G0038700, Spipo22G0039000, Spipo22G0039500, Spipo22G0039600, Spipo22G0039700, Spipo22G0039900, Spipo22G0040000, Spipo22G0040100, Spipo22G0040300, Spipo22G0040600, Spipo22G0040800, Spipo22G0041100,
Spipo22G0041900, Spipo22G0042600, Spipo22G0043700, Spipo22G0044000, Spipo22G0044100, Spipo23G0000900, Spipo23G0001100, Spipo23G0001500, Spipo23G0001700, Spipo23G0002100, Spipo23G0002400, Spipo23G0002600, Spipo23G0002800, Spipo23G0002900, Spipo23G0003900, Spipo23G0004100, Spipo23G0004200, Spipo23G0004500, Spipo23G0005800, Spipo23G0006100, Spipo23G0006700, Spipo23G0007000, Spipo23G0007500, Spipo23G0007600, Spipo23G0007900,
Spipo23G0008100, Spipo23G0008800, Spipo23G0009000, Spipo23G0009400, Spipo23G0010200, Spipo23G0010300, Spipo23G0010400, Spipo23G0010800, Spipo23G0011900, Spipo23G0012200, Spipo23G0012300, Spipo23G0012900, Spipo23G0013000, Spipo23G0013200, Spipo23G0013400, Spipo23G0013500, Spipo23G0014500, Spipo23G0014600, Spipo23G0014700, Spipo23G0015200, Spipo23G0016600, Spipo23G0016800, Spipo23G0017100, Spipo23G0017200, Spipo23G0017300,
Spipo23G0017400, Spipo23G0017500, Spipo23G0017600, Spipo23G0017800, Spipo23G0018100, Spipo23G0018200, Spipo23G0019700, Spipo23G0019800, Spipo23G0019900, Spipo23G0020200, Spipo23G0021200, Spipo23G0021400, Spipo23G0021800, Spipo23G0022600, Spipo23G0022900, Spipo23G0023100, Spipo23G0023200, Spipo23G0024100, Spipo23G0024400, Spipo23G0024500, Spipo23G0024600, Spipo23G0024700, Spipo23G0024800, Spipo23G0025100, Spipo23G0025300,
Spipo23G0026300, Spipo23G0026700, Spipo23G0026800, Spipo23G0027300, Spipo23G0027400, Spipo23G0027600, Spipo23G0028200, Spipo23G0028300, Spipo23G0028600, Spipo23G0029000, Spipo23G0029500, Spipo23G0029800, Spipo23G0029900, Spipo23G0030400, Spipo23G0031000, Spipo23G0031100, Spipo23G0031600, Spipo23G0031900, Spipo23G0032000, Spipo23G0032100, Spipo23G0033400, Spipo23G0033600, Spipo23G0034000, Spipo23G0034400, Spipo23G0035200,
Spipo23G0035400, Spipo23G0035600, Spipo23G0036000, Spipo23G0036700, Spipo23G0037000, Spipo23G0037300, Spipo23G0037800, Spipo23G0038100, Spipo23G0038400, Spipo23G0039000, Spipo23G0039400, Spipo23G0039500, Spipo23G0039600, Spipo23G0039700, Spipo23G0039800, Spipo23G0040700, Spipo23G0041000, Spipo23G0042300, Spipo23G0042500, Spipo23G0042800, Spipo23G0043300, Spipo23G0043600, Spipo23G0043900, Spipo23G0044200, Spipo23G0044400,
Spipo24G0000100, Spipo24G0000300, Spipo24G0000400, Spipo24G0000600, Spipo24G0000800, Spipo24G0000900, Spipo24G0001200, Spipo24G0001300, Spipo24G0001500, Spipo24G0001600, Spipo24G0002200, Spipo24G0002500, Spipo24G0002900, Spipo24G0003000, Spipo24G0003300, Spipo24G0004800, Spipo24G0005200, Spipo24G0005300, Spipo24G0005700, Spipo24G0005900, Spipo24G0006100, Spipo24G0006200, Spipo24G0006500, Spipo24G0006600, Spipo24G0006800,
Spipo24G0007500, Spipo24G0007600, Spipo24G0007700, Spipo24G0008400, Spipo24G0009200, Spipo24G0009600, Spipo24G0010200, Spipo24G0010900, Spipo24G0011200, Spipo24G0011800, Spipo24G0012700, Spipo24G0013000, Spipo24G0013100, Spipo24G0013400, Spipo24G0014000, Spipo24G0015100, Spipo24G0016500, Spipo24G0016600, Spipo24G0016800, Spipo24G0017800, Spipo24G0018000, Spipo24G0018400, Spipo24G0019300, Spipo24G0019600, Spipo24G0020000,
Spipo24G0020400, Spipo24G0020500, Spipo24G0021100, Spipo24G0021400, Spipo24G0022300, Spipo24G0022400, Spipo24G0022700, Spipo24G0023700, Spipo24G0023900, Spipo24G0024300, Spipo24G0024600, Spipo24G0025000, Spipo24G0025300, Spipo24G0025400, Spipo24G0026800, Spipo24G0027300, Spipo24G0027400, Spipo24G0027600, Spipo24G0027900, Spipo24G0028000, Spipo24G0029600, Spipo24G0030200, Spipo24G0030300, Spipo24G0030700, Spipo24G0031200,
Spipo24G0032000, Spipo24G0032100, Spipo25G0000800, Spipo25G0001200, Spipo25G0001400, Spipo25G0001500, Spipo25G0001700, Spipo25G0003500, Spipo25G0004300, Spipo25G0004800, Spipo25G0005300, Spipo25G0005400, Spipo25G0005500, Spipo25G0006100, Spipo25G0006200, Spipo25G0006300, Spipo25G0006500, Spipo25G0006600, Spipo25G0007100, Spipo25G0007700, Spipo25G0009100, Spipo25G0009200, Spipo25G0009400, Spipo25G0009500, Spipo25G0009700,
Spipo25G0010300, Spipo25G0010700, Spipo25G0010800, Spipo25G0011000, Spipo25G0011300, Spipo25G0011600, Spipo25G0012600, Spipo25G0013200, Spipo25G0013500, Spipo25G0014200, Spipo25G0014400, Spipo25G0014600, Spipo25G0014700, Spipo25G0015800, Spipo25G0016700, Spipo25G0017000, Spipo25G0017100, Spipo25G0017700, Spipo25G0018400, Spipo25G0019000, Spipo26G0000200, Spipo26G0000600, Spipo26G0002100, Spipo26G0004100, Spipo26G0005000,
Spipo26G0005100, Spipo26G0007000, Spipo26G0007100, Spipo26G0007300, Spipo26G0007800, Spipo26G0008500, Spipo26G0009800, Spipo26G0010200, Spipo26G0010700, Spipo26G0010800, Spipo26G0011700, Spipo26G0011800, Spipo26G0012300, Spipo26G0013500, Spipo26G0014100, Spipo26G0014400, Spipo26G0015600, Spipo26G0015700, Spipo26G0015900, Spipo26G0016500, Spipo26G0016900, Spipo26G0017000, Spipo26G0017300, Spipo26G0017400, Spipo26G0018900,
Spipo26G0020800, Spipo26G0021800, Spipo26G0022300, Spipo26G0022800, Spipo26G0023000, Spipo26G0023100, Spipo26G0023200, Spipo26G0023700, Spipo26G0024100, Spipo26G0024300, Spipo26G0025400, Spipo26G0025600, Spipo26G0026300, Spipo26G0026600, Spipo26G0027000, Spipo26G0027100, Spipo26G0027700, Spipo26G0028100, Spipo26G0028700, Spipo26G0028800, Spipo26G0028900, Spipo26G0029700, Spipo26G0030000, Spipo27G0003200, Spipo27G0003500,
Spipo27G0003800, Spipo27G0004100, Spipo27G0004400, Spipo27G0006900, Spipo27G0007600, Spipo27G0007800, Spipo27G0008000, Spipo27G0008400, Spipo27G0008600, Spipo27G0008700, Spipo27G0009000, Spipo27G0009200, Spipo27G0009400, Spipo27G0009500, Spipo27G0009800, Spipo27G0010000, Spipo27G0010300, Spipo27G0012200, Spipo27G0012400, Spipo27G0012700, Spipo27G0013200, Spipo27G0013300, Spipo27G0013700, Spipo27G0014200, Spipo27G0014700,
Spipo27G0014800, Spipo27G0015000, Spipo27G0015100, Spipo27G0015600, Spipo27G0015700, Spipo27G0017100, Spipo27G0017400, Spipo27G0017500, Spipo27G0017600, Spipo27G0017900, Spipo27G0018100, Spipo27G0018200, Spipo27G0018700, Spipo27G0019400, Spipo27G0019500, Spipo27G0019600, Spipo27G0020000, Spipo27G0020200, Spipo27G0020800, Spipo27G0020900, Spipo27G0021500, Spipo27G0021800, Spipo28G0000900, Spipo28G0001100, Spipo28G0001200,
Spipo28G0001600, Spipo28G0001900, Spipo28G0002500, Spipo28G0003000, Spipo28G0003500, Spipo28G0003900, Spipo28G0004400, Spipo28G0004600, Spipo28G0004700, Spipo28G0005800, Spipo28G0005900, Spipo28G0006100, Spipo28G0006300, Spipo28G0006400, Spipo28G0007700, Spipo28G0007800, Spipo28G0008100, Spipo28G0008300, Spipo28G0008700, Spipo28G0008800, Spipo28G0009000, Spipo28G0009700, Spipo28G0009800, Spipo28G0010400, Spipo28G0010700,
Spipo28G0010900, Spipo28G0011100, Spipo28G0011300, Spipo28G0011400, Spipo28G0011700, Spipo28G0012200, Spipo28G0012300, Spipo28G0012500, Spipo28G0012600, Spipo28G0013100, Spipo28G0013200, Spipo28G0013800, Spipo28G0014000, Spipo28G0014100, Spipo28G0014200, Spipo28G0014300, Spipo28G0014400, Spipo28G0014600, Spipo28G0014700, Spipo28G0014800, Spipo28G0014900, Spipo28G0015000, Spipo28G0015900, Spipo28G0016900, Spipo28G0017500,
Spipo28G0017600, Spipo28G0017700, Spipo28G0017900, Spipo28G0018400, Spipo28G0018600, Spipo28G0018700, Spipo28G0018900, Spipo28G0019700, Spipo28G0020000, Spipo28G0020200, Spipo28G0020300, Spipo28G0020600, Spipo28G0021900, Spipo28G0022300, Spipo28G0022500, Spipo28G0023000, Spipo28G0023100, Spipo28G0023200, Spipo28G0024000, Spipo28G0024800, Spipo28G0025000, Spipo28G0025100, Spipo28G0025400, Spipo28G0025700, Spipo28G0026500,
Spipo28G0026900, Spipo29G0000100, Spipo29G0000300, Spipo29G0001200, Spipo29G0001800, Spipo29G0002100, Spipo29G0002200, Spipo29G0002500, Spipo29G0003200, Spipo29G0003300, Spipo29G0003400, Spipo29G0003600, Spipo29G0003700, Spipo29G0003800, Spipo29G0004500, Spipo29G0004700, Spipo29G0005100, Spipo29G0005200, Spipo29G0007700, Spipo29G0008000, Spipo29G0009700, Spipo29G0010000, Spipo29G0010100, Spipo29G0010500, Spipo29G0010700,
Spipo29G0010900, Spipo29G0011000, Spipo29G0011800, Spipo29G0013000, Spipo29G0014100, Spipo29G0014400, Spipo29G0015200, Spipo29G0015300, Spipo29G0015400, Spipo29G0015700, Spipo29G0015900, Spipo29G0016300, Spipo29G0016500, Spipo29G0017500, Spipo29G0018000, Spipo29G0018200, Spipo29G0018900, Spipo29G0019300, Spipo29G0019500, Spipo29G0019600, Spipo29G0019700, Spipo29G0019900, Spipo29G0020000, Spipo29G0020500, Spipo29G0021500,
Spipo29G0022500, Spipo29G0022600, Spipo29G0023500, Spipo29G0023900, Spipo29G0024000, Spipo29G0024200, Spipo29G0024300, Spipo29G0024700, Spipo29G0025200, Spipo29G0025400, Spipo29G0025600, Spipo29G0025700, Spipo29G0026000, Spipo29G0026200, Spipo29G0026500, Spipo29G0027100, Spipo29G0027200, Spipo29G0028200, Spipo29G0028900, Spipo2G0001000, Spipo2G0001300, Spipo2G0001400, Spipo2G0002000, Spipo2G0002100, Spipo2G0002200,
Spipo2G0003200, Spipo2G0003800, Spipo2G0004600, Spipo2G0005000, Spipo2G0005100, Spipo2G0005200, Spipo2G0005300, Spipo2G0005400, Spipo2G0005500, Spipo2G0008000, Spipo2G0008300, Spipo2G0010100, Spipo2G0010900, Spipo2G0011000, Spipo2G0011100, Spipo2G0011400, Spipo2G0011500, Spipo2G0011800, Spipo2G0011900, Spipo2G0012000, Spipo2G0013100, Spipo2G0017300, Spipo2G0017400, Spipo2G0017700, Spipo2G0018200,
Spipo2G0018600, Spipo2G0018700, Spipo2G0019700, Spipo2G0019900, Spipo2G0020100, Spipo2G0020800, Spipo2G0020900, Spipo2G0021400, Spipo2G0021800, Spipo2G0022900, Spipo2G0023000, Spipo2G0023200, Spipo2G0024300, Spipo2G0025000, Spipo2G0025400, Spipo2G0029200, Spipo2G0029300, Spipo2G0029500, Spipo2G0030700, Spipo2G0030800, Spipo2G0031400, Spipo2G0031500, Spipo2G0032200, Spipo2G0032300, Spipo2G0033000,
Spipo2G0034000, Spipo2G0034100, Spipo2G0034800, Spipo2G0034900, Spipo2G0035100, Spipo2G0035300, Spipo2G0035500, Spipo2G0035800, Spipo2G0036000, Spipo2G0036100, Spipo2G0036300, Spipo2G0037000, Spipo2G0037200, Spipo2G0037600, Spipo2G0038100, Spipo2G0038200, Spipo2G0038300, Spipo2G0038800, Spipo2G0038900, Spipo2G0039100, Spipo2G0039400, Spipo2G0039800, Spipo2G0039900, Spipo2G0040100, Spipo2G0040500,
Spipo2G0040600, Spipo2G0040900, Spipo2G0042100, Spipo2G0042400, Spipo2G0042500, Spipo2G0042900, Spipo2G0043000, Spipo2G0043500, Spipo2G0043600, Spipo2G0044300, Spipo2G0044600, Spipo2G0044800, Spipo2G0045000, Spipo2G0045500, Spipo2G0045700, Spipo2G0045900, Spipo2G0046400, Spipo2G0046900, Spipo2G0047100, Spipo2G0047500, Spipo2G0047800, Spipo2G0048000, Spipo2G0048100, Spipo2G0048600, Spipo2G0048700,
Spipo2G0049000, Spipo2G0049100, Spipo2G0049700, Spipo2G0049900, Spipo2G0050000, Spipo2G0050100, Spipo2G0050200, Spipo2G0050600, Spipo2G0050900, Spipo2G0051200, Spipo2G0052200, Spipo2G0052500, Spipo2G0055600, Spipo2G0055800, Spipo2G0056200, Spipo2G0056900, Spipo2G0057400, Spipo2G0057500, Spipo2G0057600, Spipo2G0057700, Spipo2G0058400, Spipo2G0058500, Spipo2G0058900, Spipo2G0059500, Spipo2G0060000,
Spipo2G0060200, Spipo2G0060400, Spipo2G0060700, Spipo2G0061600, Spipo2G0061700, Spipo2G0061800, Spipo2G0062100, Spipo2G0062500, Spipo2G0063100, Spipo2G0063200, Spipo2G0063900, Spipo2G0064600, Spipo2G0064800, Spipo2G0065000, Spipo2G0066100, Spipo2G0067100, Spipo2G0067500, Spipo2G0067700, Spipo2G0068000, Spipo2G0069300, Spipo2G0069900, Spipo2G0070500, Spipo2G0072100, Spipo2G0072200, Spipo2G0072300,
Spipo2G0072900, Spipo2G0073300, Spipo2G0074600, Spipo2G0075600, Spipo2G0075700, Spipo2G0076000, Spipo2G0076200, Spipo2G0076900, Spipo2G0077000, Spipo2G0078900, Spipo2G0079500, Spipo2G0079600, Spipo2G0080000, Spipo2G0080100, Spipo2G0082100, Spipo2G0082300, Spipo2G0082400, Spipo2G0082500, Spipo2G0082800, Spipo2G0082900, Spipo2G0084400, Spipo2G0084600, Spipo2G0085100, Spipo2G0085300, Spipo2G0085900,
Spipo2G0086600, Spipo2G0086900, Spipo2G0087300, Spipo2G0087500, Spipo2G0088800, Spipo2G0088900, Spipo2G0090800, Spipo2G0091600, Spipo2G0091800, Spipo2G0092100, Spipo2G0092300, Spipo2G0092600, Spipo2G0092700, Spipo2G0092900, Spipo2G0093000, Spipo2G0093200, Spipo2G0093600, Spipo2G0094000, Spipo2G0095000, Spipo2G0095300, Spipo2G0095700, Spipo2G0095800, Spipo2G0096000, Spipo2G0097400, Spipo2G0097600,
Spipo2G0097800, Spipo2G0097900, Spipo2G0098100, Spipo2G0098600, Spipo2G0098700, Spipo2G0099100, Spipo2G0099300, Spipo2G0099400, Spipo2G0099700, Spipo2G0099800, Spipo2G0099900, Spipo2G0100300, Spipo2G0100400, Spipo2G0100500, Spipo2G0100900, Spipo2G0102100, Spipo2G0102500, Spipo2G0102600, Spipo2G0103600, Spipo2G0104000, Spipo2G0104900, Spipo2G0105000, Spipo2G0105300, Spipo2G0105700, Spipo2G0105800

Regulon: Spipo1G0114200 targets
